Pathway: Fatty acid degradation - Leptotrichia shahii
KEGG pathway lsz00071
Organism: Leptotrichia shahii (Prokaryotes > Bacteria > Fusobacteriota > Leptotrichia)
Derived from the reference map by orthology, which does not show that the pathway is active here.
Class: Metabolism > Lipid metabolism

[Reactions]
  Hexadecanoic acid <=> Palmitoyl-CoA. ATP + Hexadecanoic acid + CoA <=> AMP + Palmitoyl-CoA + Diphosphate (R01280, EC 6.2.1.3). Catalysed by long-chain-fatty-acid---CoA ligase: JCM16776_1689.
  Primary alcohol <=> Aldehyde. Primary alcohol + NAD+ <=> Aldehyde + NADH + H+ (R00623, EC 1.1.1.1). Catalysed by acetaldehyde dehydrogenase / alcohol dehydrogenase: JCM16776_1554; alcohol dehydrogenase, propanol-preferring: JCM16776_0580.

[Modules complete in this genome]
  beta-Oxidation, acyl-CoA synthesis (M00086)
